Organism: Sorangium cellulosum So ce56. Proteins placed by automatic annotation (unreviewed entries).

Sub-pathway: dUMP from dCTP (dUTP route)
Step 2 of 2: dUTP diphosphatase (EC 3.6.1.23). Genes: dut (sce3429, A9GNJ4)
  dUTP + H2O = dUMP + diphosphate + H(+) [RHEA:10248]

Pathway: dUMP biosynthesis (pyrimidine metabolism) in Sorangium cellulosum So ce56.
